# Klebsiella pneumoniae NH25

Carbohydrate-active enzymes of this genome, by CAZy family (locus or protein name [GenBank protein]).
Taxonomy ID: 573
Lineage: cellular organisms; Bacteria; Pseudomonadati; Pseudomonadota; Gammaproteobacteria; Enterobacterales; Enterobacteriaceae; Klebsiella; complex; Klebsiella pneumoniae
Glycoside Hydrolases (GH) in 68 proteins; GlycosylTransferases (GT) in 45 proteins; Carbohydrate Esterases (CE) in 5 proteins; Carbohydrate-Binding Modules (CBM) in 12 proteins

GH1
  CU111_11495 [AVT88607.1]
  CU111_26190 [AVT91226.1]
  CU111_01830 [AVT86861.1]
  CU111_00475 [AVT86613.1]
  CU111_05150 [AVT87447.1]
  CU111_25235 [AVT91043.1]
  CU111_24795 [AVT90963.1]
  CU111_26280 [AVT91243.1]
GH2
  CU111_27495 (LacZ) [AVT91661.1]
  CU111_07115 (LacZ) [AVT87811.1]
  CU111_08350 [AVT88037.1]
GH3
  CU111_01865 [AVT86866.1]
  CU111_10090 [AVT88353.1]
GH4
  CU111_08415 [AVT88049.1]
  CU111_08820 [AVT88125.1]
  CU111_20665 [AVT90206.1]
  CU111_06690 [AVT87733.1]
  CU111_18490 [AVT89824.1]
  CU111_21035 [AVT90277.1]
  CU111_17760 [AVT91526.1]
GH5+CBM35
  CU111_26185 [AVT91225.1]
GH8
  CU111_21715 [AVT90399.1]
  CU111_21755 [AVT90405.1]
GH13
  CU111_17750 (TreC) [AVT89690.1]
  CU111_21450 [AVT90352.1]
  CU111_02630 [AVT86995.1]
  CU111_05815 [AVT87569.1]
GH18
  CU111_08995 [AVT88158.1]
GH19
  CU111_09710 [AVT88285.1]
GH23
  CU111_03260 [AVT87108.1]
  CU111_16530 [AVT91510.1]
  CU111_00170 [AVT86553.1]
  CU111_24515 [AVT90909.1]
  CU111_13530 [AVT88960.1]
  CU111_18815 [AVT89885.1]
GH23+CBM50+CBM50
  CU111_15335 [AVT89276.1]
GH24
  CU111_13625 [AVT88979.1]
  CU111_09240 [AVT88201.1]
GH31
  CU111_21025 [AVT90275.1]
  CU111_11465 [AVT88602.1]
GH32
  CU111_13325 [AVT88921.1]
  CU111_25175 [AVT91582.1]
GH36
  CU111_20090 [AVT90104.1]
GH37
  CU111_03270 (TreA) [AVT87110.1]
GH42
  CU111_17950 [AVT89727.1]
  CU111_14110 [AVT89062.1]
GH43
  CU111_15920 [AVT89377.1]
GH43+CBM91
  CU111_17255 [AVT89613.1]
  CU111_24365 [AVT90885.1]
GH53
  CU111_14115 [AVT89063.1]
GH77
  CU111_22265 [AVT90499.1]
GH78
  CU111_05545 [AVT87520.1]
  CU111_05890 [AVT87584.1]
GH102
  CU111_25675 [AVT91128.1]
GH103
  CU111_26365 [AVT91260.1]
GH105
  CU111_02795 [AVT87025.1]
GH186
  CU111_10310 (MdoG) [AVT88392.1]
  CU111_05240 (MdoD) [AVT87465.1]
GHnc
  CU111_28545 [AVT91831.1]
  CU111_29855 [AVT92071.1]
  CU111_21460 [AVT90353.1]
  CU111_30275 [AVT92148.1]
  CU111_08195 (fragment) [AVT88009.1]
  CU111_10135 [AVT91441.1]
GT2
  CU111_21250 [AVT90315.1]
  CU111_02150 [AVT86916.1]
  CU111_08320 [AVT88031.1]
  CU111_21260 [AVT90317.1]
  CU111_02250 [AVT86934.1]
  CU111_10305 [AVT88391.1]
  CU111_21325 [AVT90328.1]
  CU111_21695 (BcsA) [AVT90395.1]
  CU111_21950 [AVT90439.1]
  CU111_18440 (PgaC) [AVT89815.1]
  CU111_02240 [AVT86932.1]
GT4
  CU111_21270 [AVT90319.1]
  CU111_02235 [AVT86931.1]
  CU111_21265 [AVT90318.1]
  CU111_02145 [AVT86915.1]
GT4+GT2
  CU111_17275 [AVT89616.1]
GT5
  CU111_22220 [AVT90490.1]
GT9
  CU111_09105 [AVT88179.1]
  CU111_21275 (RfaQ) [AVT90320.1]
  CU111_21300 [AVT90323.1]
  CU111_21305 [AVT90324.1]
  CU111_21285 (fragment) [AVT91551.1]
GT19
  CU111_15495 [AVT89297.1]
GT20
  CU111_02780 [AVT87022.1]
GT26
  CU111_19600 [AVT90017.1]
GT28
  CU111_16020 (MurG) [AVT89397.1]
GT30
  CU111_21255 [AVT90316.1]
GT35
  CU111_10670 [AVT88456.1]
  CU111_22225 [AVT90491.1]
  CU111_22260 [AVT90498.1]
GT51
  CU111_22360 [AVT90516.1]
  CU111_23180 [AVT90666.1]
  CU111_15655 (MrcB) [AVT89328.1]
  CU111_00345 [AVT86587.1]
GT56
  CU111_19610 [AVT90019.1]
GT73
  CU111_21295 [AVT90322.1]
GT83
  CU111_21965 [AVT90442.1]
GT111+GT8
  CU111_02220 [AVT86929.1]
GT119
  CU111_16025 [AVT89398.1]
  CU111_12495 [AVT88776.1]
GT120
  CU111_19605 [AVT90018.1]
GT121
  CU111_21290 [AVT91552.1]
GT122
  CU111_02165 [AVT86919.1]
CE4
  CU111_06100 [AVT87624.1]
CE4+GH153
  CU111_18435 (PgaB) [AVT91531.1]
CE8
  CU111_11835 [AVT88671.1]
CE9
  CU111_12320 [AVT88751.1]
CE11
  CU111_15990 (LpxC) [AVT89391.1]
CBM34+GH13
  CU111_14565 [AVT89147.1]
CBM41+CBM48+GH13
  CU111_15675 [AVT89331.1]
CBM48+GH13
  CU111_22210 [AVT90488.1]
CBM50
  CU111_02885 [AVT87043.1]
  CU111_06450 [AVT87688.1]
  CU111_25995 [AVT91189.1]
  CU111_24885 [AVT90981.1]